heme a biosynthesis

Organism: Anacardium occidentale
Source: CashewCyc enzyme list, placed on PMN pathways by enzyme name (computationally predicted pathway/genome database)

Steps:
1. protoheme + (2E,6E)-farnesyl diphosphate + H2O => ferroheme o + diphosphate (EC 2.5.1.141; HEMEOSYN-RXN)
   enzyme: heme o biosynthesis, encoded by Anaoc.0001s0240
2. ferroheme o + H2O + an oxidized electron carrier => ferroheme i + a reduced two electron carrier (RXN-18428)
   enzyme: heme a synthase, encoded by Anaoc.0020s0863
3. ferroheme i + H2O + an oxidized electron carrier => hydroxyferroheme i + a reduced two electron carrier (RXN-18430)
   enzyme: heme a synthase, encoded by Anaoc.0020s0863
4. hydroxyferroheme i => ferroheme a + H2O (RXN-18431; spontaneous)

Genes (2): Anaoc.0001s0240, Anaoc.0020s0863

Identifier: PWY-7856
Pathway class: Heme Biosynthesis
Linked pathways: protoheme -> heme b biosynthesis II (oxygen-independent) -> heme b biosynthesis I (aerobic)
Evidence in the reference record: experimental
